Organism: Dorea formicigenerans ATCC 27755, genome GCF_025150245.1 (Clostridia); 3 of 27 orthologous groups of one pathway present.

- GspO, Type II secretion system/type IV prepilin peptidase GspO/PulO/PilD (COG1989): NQ560_RS07110 (WP_005332948.1, 260 aa)
- PilF, Type IV pilus assembly pilotin PilF, contains TPR repeats (COG3063): NQ560_RS11520 (WP_005334517.1, 174 aa)
- PilT, Type IV pilus retraction ATPase PilT/PilU (COG2805): NQ560_RS15585 (WP_005334946.1, 46 aa)
Not found in this genome: EpsS (COG6003), FimT (COG4970), GspC (COG3031), GspD (COG1450), GspE (COG2804), GspF (COG1459), GspL (COG4972), GspM (COG3166), GspN (COG6001), GspO (COG2165), GspS (COG6002), ComE (COG4796), PulJ (COG4795), PilO (COG3167), FimV (COG3170), PilA (COG4969), PilE (COG4968), PilJ (COG6004), PilV (COG4967), PilW (COG4966), PilX (COG4726), PilY1 (COG3419), PilX2 (COG6006), PilY2 (COG6005)

Pathway or system: Type II secretion/Type IV pili.
